Organism: Mycolicibacterium poriferae. Proteins placed by automatic annotation (unreviewed entries).

Member: glucose-1-phosphate adenylyltransferase (EC 2.7.7.27). Genes: glgC (MPOR_45660, A0A6N4VHS2)
  alpha-D-glucose 1-phosphate + ATP + H(+) = ADP-alpha-D-glucose + diphosphate [RHEA:12120]
Member: maltokinase (EC 2.7.1.175). Genes: mak (MPOR_03310, A0A6N4V302)
  D-maltose + ATP = alpha-maltose 1-phosphate + ADP + H(+) [RHEA:31915]
Other members. Genes: glgB (MPOR_44000, A0A6N4VFJ6)

Pathway: glycogen biosynthesis (glycan biosynthesis) in Mycolicibacterium poriferae.
